7,8-dihydroneopterin triphosphate biosynthesis in Tessaracoccus rhinocerotis

Class: Cofactor biosynthesis. Proteins placed by automatic annotation (unreviewed entries).

Sub-pathway: 7,8-dihydroneopterin triphosphate from GTP
Step 1 of 1: GTP cyclohydrolase I (EC 3.5.4.16). Genes: folE (FOJ82_14235, A0A553JXI0), folE (FOJ82_05380, A0A553K1I1)
  GTP + H2O = 7,8-dihydroneopterin 3'-triphosphate + formate + H(+) [RHEA:17473]
